Organism: Eubacterium minutum ATCC 700079, genome GCA_003433295.1 (Clostridia); 9 of 46 orthologous groups of one pathway present.

- Cas3, CRISPR-Cas type I system-associated endonuclease/helicase Cas3 (COG1203): AXF21_03595 (ASS41065.1, 988 aa)
- Cas2, CRISPR/Cas system-associated endoribonuclease Cas2 (COG1343): AXF21_05475 (ASS41378.1, 97 aa)
- Cas1, CRISPR-Cas system-associated integrase Cas1 (COG1518): AXF21_03565 (ASS41059.1, 315 aa)
- Cas5, CRISPR/Cas system-associated protein Cas5, RAMP superfamily (COG1688): AXF21_03575 (ASS41061.1, 248 aa)
- Cas7, CRISPR-Cas system type I effector complex subunit Cas7,  RAMP superfamily (COG3649): AXF21_05495 (ASS41380.1, 291 aa)
- Cas6e, CRISPR-Cas system endoribonuclease Cas6e, RAMP superfamily (COG5934): AXF21_03580 (ASS41062.1, 355 aa)
- Cas8c, CRISPR-Cas system type I-C effector complex large subunit Cas8c (COG5941): AXF21_05500 (ASS41381.1, 142 aa), AXF21_05505 (ASS41382.1, 461 aa)
- Cas8e, CRISPR-Cas system type I-E effector complex large subunit Cas8e (COG5942): AXF21_03590 (ASS41064.1, 567 aa)
- Cse2gr11, CRISPR-Cas system type I-E effector complex small subunit Cse2 (COG5949): AXF21_03585 (ASS41063.1, 216 aa)
Not found in this genome: Csm5 (COG1332), Cmr4 (COG1336), Csm3 (COG1337), Cas10 (COG1353), Cmr1 (COG1367), Csm2 (COG1421), Cas4 (COG1468), Csx1 (COG1517), Csm4 (COG1567), Cas6 (COG1583), Cmr6 (COG1604), Cmr3 (COG1769), Cas7 (COG1857), Cas3 (COG2254), Cmr5 (COG3337), Csa3 (COG3415), Cas9 (COG3513), Csm6 (COG4006), Cas4 (COG4343), Cas6a (COG5551), Cas10d (COG5930), Cas12a (COG5931), Cas3f (COG5932), Cas5f (COG5933), Cas6f (COG5935), Cas7f (COG5936), Cas8a4 (COG5937), Cas8b1 (COG5938), Cas8b2 (COG5939), Cas8b3 (COG5940), Cas8f (COG5943), Cas8g1 (COG5944), Csb1gr7 (COG5945), Csb5gr5 (COG5946), Csc1gr5 (COG5947), Csc2gr7 (COG5948), Csx10gr5 (COG5950)

Pathway or system: CRISPR-Cas system.
